Histidine metabolism in Alteromonas australica H 17
Subsystem of EMBL GEMs Alteromonas australica H 17, a genome-scale metabolic model of Alteromonas australica H 17. It holds 10 reactions and 11 genes.
The model file names no subsystems; reactions are grouped by the subsystem or pathway that their identifiers have in BiGG, VMH, KEGG or MetaCyc, so a group may be only a fragment of its pathway.

1. Phosphoribosylpyrophosphate synthetase, EC 2.7.6.1
   ATP + Alpha-D-Ribose 5-phosphate <-> AMP + H+ + 5-Phospho-alpha-D-ribose 1-diphosphate  (cytosol)
   Genes: WP_044058821.1

2. ATP phosphoribosyltransferase, EC 2.4.2.17
   ATP + 5-Phospho-alpha-D-ribose 1-diphosphate -> Diphosphate + 1-(5-Phosphoribosyl)-ATP  (cytosol)
   Genes: hisG [WP_044057488_1]

3. Phosphoribosyl-ATP pyrophosphatase, EC 3.6.1.31
   H2O + 1-(5-Phosphoribosyl)-ATP -> H+ + Diphosphate + 1-(5-Phosphoribosyl)-AMP  (cytosol)
   Genes: hisIE [WP_044057495_1]

4. Phosphoribosyl-AMP cyclohydrolase, EC 3.5.4.19
   H2O + 1-(5-Phosphoribosyl)-AMP -> 1-(5-Phosphoribosyl)-5-[(5-phosphoribosylamino)methylideneamino]imidazole-4-carboxamide  (cytosol)
   Genes: hisIE [WP_044057495_1]

5. 1-(5-phosphoribosyl)-5-[(5-phosphoribosylamino)methylideneamino)imidazole-4-carboxamide isomerase, EC 5.3.1.16
   1-(5-Phosphoribosyl)-5-[(5-phosphoribosylamino)methylideneamino]imidazole-4-carboxamide <-> 5-[(5-phospho-1-deoxyribulos-1-ylamino)methylideneamino]-1-(5-phosphoribosyl)imidazole-4-carboxamide  (cytosol)
   Genes: hisA [WP_044057493_1]

6. Imidazole-glycerol-3-phosphate synthase, EC 4.1.3.-
   L-Glutamine + 5-[(5-phospho-1-deoxyribulos-1-ylamino)methylideneamino]-1-(5-phosphoribosyl)imidazole-4-carboxamide -> 5-Amino-1-(5-Phospho-D-ribosyl)imidazole-4-carboxamide + D-erythro-1-(Imidazol-4-yl)glycerol 3-phosphate + L-Glutamate + H+  (cytosol)
   Genes: hisH [WP_044057492_1] and hisF [WP_044057494_1]

7. Imidazoleglycerol-phosphate dehydratase, EC 4.2.1.19
   D-erythro-1-(Imidazol-4-yl)glycerol 3-phosphate -> H2O + 3-(Imidazol-4-yl)-2-oxopropyl phosphate  (cytosol)
   Genes: hisB [WP_044057491_1]

8. Histidinol-phosphate transaminase, EC 2.6.1.9
   L-Glutamate + 3-(Imidazol-4-yl)-2-oxopropyl phosphate -> 2-Oxoglutarate + L-Histidinol phosphate  (cytosol)
   Genes: EP13_RS10960 [WP_044057321_1] or hisC [WP_044057490_1] or EP13_RS15485 [WP_044058069_1]

9. Histidinol-phosphatase, EC 3.1.3.15
   H2O + L-Histidinol phosphate -> L-Histidinol + Phosphate  (cytosol)
   Genes: hisB [WP_044057491_1]

10. Histidinol dehydrogenase, EC 1.1.1.23
   H2O + L-Histidinol + 2 NAD+ -> 3 H+ + L-Histidine + 2 NADH  (cytosol)
   Genes: hisD [WP_044057489_1]